Organism: Gossypium schwendimanii. Proteins placed by automatic annotation (unreviewed entries).

Sub-pathway: sulfite from sulfate
Step 2 of 3: adenylyl-sulfate kinase (EC 2.7.1.25). Genes: Goshw_014805 (A0A7J9LMV6)
  adenosine 5'-phosphosulfate + ATP = 3'-phosphoadenylyl sulfate + ADP + H(+) [RHEA:24152]

Pathway: hydrogen sulfide biosynthesis (sulfur metabolism) in Gossypium schwendimanii.
